Organism: Endozoicomonas euniceicola EF212, genome GCF_025562755.1 (Gammaproteobacteria); 7 of 9 orthologous groups of one pathway present.

- NadB, Aspartate oxidase (COG0029; EC 1.4.3.16): NX720_RS01005 (WP_262598840.1, 541 aa)
- NadA, Quinolinate synthase (COG0379; EC 2.5.1.72): NX720_RS02295 (WP_262599123.1, 348 aa)
- NadC, Nicotinate-nucleotide pyrophosphorylase (COG0157; EC 2.4.2.19): NX720_RS05965 (WP_262600052.1, 286 aa)
- PncB, Nicotinate phosphoribosyltransferase (COG1488; EC 6.3.4.21): NX720_RS23120 (WP_262597830.1, 403 aa)
- NadD, Nicotinate mononucleotide adenylyltransferase (COG1057; EC 2.7.7.18): NX720_RS10500 (WP_262601064.1, 189 aa)
- NadE, NAD+ synthase (COG0171; EC 6.3.1.5): NX720_RS21095 (WP_262597271.1, 546 aa)
- PncC, Nicotinamide mononucleotide deamidase (COG1546; EC 3.5.1.42): NX720_RS22600 (WP_262597702.1, 160 aa)
Not found in this genome: NadR (COG1056), NadR3 (COG3172)

Pathway or system: NAD biosynthesis.
